AGORA2 Streptococcus oralis subsp tigurinus UC5873 TZ95: Purine synthesis
Organism: Streptococcus oralis subsp tigurinus UC5873 TZ95
11 reactions and 11 genes.

1. adenylsuccinate lyase, EC 4.3.2.2
   N6-(1,2-Dicarboxyethyl)-AMP <-> AMP + Fumarate  (cytosol)
   Genes: TZ95_RS01270 or TZ95_RS01250

2. adenylosuccinate lyase, EC 4.3.2.2
   (S)-2-[5-Amino-1-(5-phospho-D-ribosyl)imidazole-4-carboxamido]succinate <-> 5-Amino-1-(5-Phospho-D-ribosyl)imidazole-4-carboxamide + Fumarate  (cytosol)
   Genes: TZ95_RS01250 or TZ95_RS01270

3. Phosphoribosylaminoimidazolecarboxamide Formyltransferase, EC 2.1.2.3
   10-Formyltetrahydrofolate + 5-Amino-1-(5-Phospho-D-ribosyl)imidazole-4-carboxamide <-> 5-Formamido-1-(5-phospho-D-ribosyl)imidazole-4-carboxamide + 5,6,7,8-Tetrahydrofolate  (cytosol)
   Genes: TZ95_RS01220 and TZ95_RS01220

4. IMP Cyclohydrolase, EC 2.1.2.3, 3.5.4.10
   H2O + IMP <-> 5-Formamido-1-(5-phospho-D-ribosyl)imidazole-4-carboxamide  (cytosol)
   Genes: TZ95_RS01220 and TZ95_RS01220

5. Glutamine Phosphoribosyldiphosphate Amidotransferase, EC 2.4.2.14
   L-glutamine + H2O + 5-Phospho-alpha-D-ribose 1-diphosphate -> L-glutamate + Diphosphate + 5-Phospho-beta-D-ribosylamine  (cytosol)
   Genes: TZ95_RS01200

6. phosphoribosylglycinamide synthetase, EC 6.3.4.13
   ATP + Glycine + 5-Phospho-beta-D-ribosylamine -> ADP + N1-(5-Phospho-D-ribosyl)glycinamide + H+ + phosphate  (cytosol)
   Genes: TZ95_RS01225

7. phosphoribosylglycinamide formyltransferase, irreversible, EC 2.1.2.2
   10-Formyltetrahydrofolate + N1-(5-Phospho-D-ribosyl)glycinamide -> N2-Formyl-N1-(5-phospho-D-ribosyl)glycinamide + H+ + 5,6,7,8-Tetrahydrofolate  (cytosol)
   Genes: TZ95_RS01210

8. Phosphoribosylformylglycinamidine Synthase, EC 6.3.5.3
   ATP + N2-Formyl-N1-(5-phospho-D-ribosyl)glycinamide + L-glutamine + H2O -> ADP + 2-(Formamido)-N1-(5-phospho-D-ribosyl)acetamidine + L-glutamate + H+ + phosphate  (cytosol)
   Genes: unknown gene and TZ95_RS01195 and TZ95_RS01195

9. phosphoribosylaminoimidazole synthase, EC 6.3.3.1
   ATP + 2-(Formamido)-N1-(5-phospho-D-ribosyl)acetamidine -> ADP + 5-amino-1-(5-phospho-D-ribosyl)imidazole + 2 H+ + phosphate  (cytosol)
   Genes: TZ95_RS01205

10. Phosphoribosylaminoimidazole carboxylase, EC 4.1.1.21
   5-amino-1-(5-phospho-D-ribosyl)imidazole + ATP + Bicarbonate -> 5-amino-1-(5-phospho-D-ribosyl)imidazole-4-carboxylate + ADP + H+ + phosphate  (cytosol)
   Genes: TZ95_RS01235 and TZ95_RS01240

11. phosphoribosylaminoimidazolesuccinocarboxamide synthase, EC 6.3.2.6
   5-amino-1-(5-phospho-D-ribosyl)imidazole-4-carboxylate + L-aspartate + ATP -> (S)-2-[5-Amino-1-(5-phospho-D-ribosyl)imidazole-4-carboxamido]succinate + ADP + H+ + phosphate  (cytosol)
   Genes: TZ95_RS01190

Genes: TZ95_RS01270, TZ95_RS01250, TZ95_RS01220, TZ95_RS01235, TZ95_RS01240, TZ95_RS01210, TZ95_RS01200, TZ95_RS01225, TZ95_RS01205, TZ95_RS01190, TZ95_RS01195